Guanine degradation in Parendozoicomonas haliclonae

Class: Purine metabolism. Proteins placed by automatic annotation (unreviewed entries).

Sub-pathway: xanthine from guanine
Step 1 of 1: guanine deaminase (EC 3.5.4.3). Genes: guaD (EHSB41UT_01383, A0A1X7AJQ8)
  guanine + H2O + H(+) = xanthine + NH4(+) [RHEA:14665]
